L-proline biosynthesis in Algoriphagus lacus

Class: Amino-acid biosynthesis. Proteins placed by automatic annotation (unreviewed entries).

Sub-pathway: L-glutamate 5-semialdehyde from L-glutamate
Step 1 of 2: glutamate 5-kinase (EC 2.7.2.11). Genes: proB (D0X99_05060, A0A418PU84)
  L-glutamate + ATP = L-glutamyl 5-phosphate + ADP [RHEA:14877]
Step 2 of 2: glutamate-5-semialdehyde dehydrogenase (EC 1.2.1.41). Genes: proA (D0X99_05055, A0A418PU63)
  L-glutamate 5-semialdehyde + phosphate + NADP(+) = L-glutamyl 5-phosphate + NADPH + H(+) [RHEA:19541]

Sub-pathway: L-proline from L-glutamate 5-semialdehyde
Step 1 of 1: pyrroline-5-carboxylate reductase (EC 1.5.1.2). Genes: proC (D0X99_10605, A0A418PSJ4)
  L-proline + NADP(+) = (S)-1-pyrroline-5-carboxylate + NADPH + 2 H(+) [RHEA:14109]
  L-proline + NAD(+) = (S)-1-pyrroline-5-carboxylate + NADH + 2 H(+) [RHEA:14105]

Not placed at a step:
Other members. Genes: rocD (D0X99_14010, A0A418PPV8)
